Organism: Corynebacterium qintianiae. Proteins placed by automatic annotation (unreviewed entries).

Member: tRNA (guanine(46)-N(7))-methyltransferase (EC 2.1.1.33). Genes: trmB (G7Y29_09840, A0A7T0KM38)
  guanosine(46) in tRNA + S-adenosyl-L-methionine = N(7)-methylguanosine(46) in tRNA + S-adenosyl-L-homocysteine [RHEA:42708]

Pathway: N(7)-methylguanine-tRNA biosynthesis (trna modification) in Corynebacterium qintianiae.
